Clusters of the STRING functional association network
Organism: Shigella boydii CDC 3083-94

Peptide transmembrane transporter activity, and Oligopeptide/dipeptide ABC transporter, C-terminal: oppA, oppB, oppC, oppD, oppF, ACD08263.1, sapF, sapD, sapC, sapB, sapA, mppA, ACD08966.1, ACD08157.1, yddQ, ACD06743.1, gsiD, gsiC, gsiB, gsiA, nikR, nikE, nikD, nikC, nikB, nikA, dppB, dppC, dppD, dppF
Oligopeptide/dipeptide ABC transporter, C-terminal, and Peptide transmembrane transporter activity: oppA, oppB, oppC, oppD, oppF, mppA, ACD08966.1, ACD08157.1, yddQ, ACD06743.1, gsiD, gsiC, gsiB, gsiA, nikR, nikE, nikD, nikC, nikB, nikA, dppB, dppC, dppD, dppF
Oligopeptide/dipeptide ABC transporter, C-terminal, and Solute-binding protein family 5, conserved site: oppA, oppB, oppC, oppD, oppF, mppA, ACD08966.1, ACD08157.1, yddQ, ACD06743.1, dppB, dppC, dppD, dppF
Oligopeptide/dipeptide transporter, C-terminal region, and Dipeptide transmembrane transporter activity: ACD08966.1, ACD08157.1, yddQ, ACD06743.1, dppB, dppC, dppD, dppF
beta-Lactam resistance: oppA, oppB, oppC, oppD, oppF
Nickel cation transport: nikE, nikD, nikC, nikB, nikA
Cationic antimicrobial peptide (CAMP) resistance: sapF, sapD, sapC, sapB, sapA
Amino acid ABC transporter, permease protein, 3-TM domain, and Solute-binding protein family 3, conserved site: gltJ, gltK, gltL, yecC, ACD07311.1, fliY, amiD, ybjQ, ACD07414.1, artP, artI, artQ, artM, artJ, glnH, glnP, glnQ, hisP, hisM, hisQ, hisJ, argT, ACD06961.1, ACD08811.1, ACD10495.1
Amino acid ABC transporter, permease protein, 3-TM domain, and Solute-binding protein family 3, conserved site: gltJ, gltK, gltL, yecC, ACD07311.1, fliY, artP, artI, artQ, artM, artJ, glnH, glnP, glnQ, hisP, hisM, hisQ, hisJ, argT
Amino acid ABC transporter, permease protein, 3-TM domain, and Ligand-gated channel activity: gltJ, gltK, gltL, yecC, ACD07311.1, fliY, artP, artI, artQ, artM, artJ, glnH, glnP, glnQ
ABC transporter membrane protein permease protein ArtM/GltK/GlnP/TcyL/YhdX-like, and ABC-type amino acid transport system, ATPase component, HisP-type: gltJ, gltK, gltL, glnH, glnP, glnQ
Ligand-gated channel activity, and Amino acid ABC transporter, permease protein, 3-TM domain: artP, artI, artQ, artM, artJ
Specific amino acids and opine-binding periplasmic protein, ABC transporter, and Amino acid ABC transporter, permease protein, 3-TM domain: hisP, hisM, hisQ, hisJ, argT
Mixed, incl. Polyamine transmembrane transporter activity, and Nitrotoluene degradation: mtnN, ACD09473.1, nfnB, ACD10503.1, ACD09738.1, ACD07822.1, ACD08213.1, ACD08451.1, dcm, vsr, yeeF, ACD07926.1, ACD08046.1, potB, potA, pepT, mdtI, mdtJ, ACD07593.1, ydhF, ACD10390.1, ACD08708.1, nemA, potC, potD, ACD08092.1, ACD06431.1, rumB, ACD07727.1, potI, potH, potG, potF, ACD06952.1, ACD08603.1, rimK, nfsA, ACD06869.1, ACD08827.1, ACD09434.1, luxS, trmA, ACD08400.1, ACD08485.1, ACD08715.1, ecnA, ecnB, sugE
Mixed, incl. Polyamine transmembrane transporter activity, and Entericidin A/B: yeeF, ACD07926.1, ACD08046.1, potB, potA, pepT, mdtI, mdtJ, ACD07593.1, potC, potD, rumB, ACD07727.1, potI, potH, potG, potF, ACD06952.1, ACD08603.1, rimK, ACD06869.1, ACD08715.1, ecnA, ecnB, sugE
Mixed, incl. ABC-type polyamine transporter activity, and Polyamine binding: yeeF, potB, potA, potC, potD, rumB, ACD07727.1, potI, potH, potG, potF, ACD06952.1, ACD08603.1, rimK, ACD06869.1
ABC-type polyamine transporter activity, and Polyamine binding: potB, potA, potC, potD, potI, potH, potG, potF
Protein insertion into membrane, and Anticodon binding domain: yaeT, bamC, bamB, ACD07024.1, hisS, rodZ, bamD, bamE
Mixed, incl. RimK-like ATP-grasp domain, and rRNA (uridine-C5-)-methyltransferase activity: rumB, ACD07727.1, ACD06952.1, ACD08603.1, rimK, ACD06869.1
Small multidrug resistance protein, and Entericidin A/B: mdtI, mdtJ, ACD07593.1, ACD08715.1, ecnA, ecnB, sugE
Mixed, incl. Nitrotoluene degradation, and YjbR-like superfamily: mtnN, ACD09473.1, nfnB, ACD10503.1, ACD09738.1, ACD07822.1, ACD08213.1, ACD08451.1, dcm, vsr, ydhF, ACD10390.1, ACD08708.1, nemA, ACD08092.1, ACD06431.1, nfsA, ACD08827.1, ACD09434.1, luxS, trmA, ACD08400.1, ACD08485.1
Mixed, incl. Nitrotoluene degradation, and YjbR-like superfamily: ACD09473.1, nfnB, ACD10503.1, ACD09738.1, ACD07822.1, ydhF, ACD10390.1, ACD08708.1, nemA, ACD08092.1, ACD06431.1, nfsA, ACD08400.1, ACD08485.1
Nitroreductase, and NADH:flavin oxidoreductase / NADH oxidase family: nfnB, nemA, ACD08092.1, ACD06431.1, nfsA
Mixed, incl. YjbR-like superfamily, and Response to osmotic stress: ACD09473.1, ACD10503.1, ACD09738.1, ACD07822.1, ACD08400.1, ACD08485.1
Mixed, incl. Haloacid dehalogenase-like hydrolase, and Deoxyribonucleoside metabolic process: mtnN, ACD08827.1, ACD09434.1, luxS, trmA
Mostly uncharacterized, incl. Transglycosylase-associated protein, and Peroxidase: psiF, ACD06298.1, dsrB, ACD09412.1, ACD10343.1, ACD06792.1, ACD08564.1, ACD08531.1, ACD08856.1, tpx, ACD06544.1, ACD07224.1, ACD06808.1, osmC, ACD09548.1, ACD10056.1, ACD06791.1, yeaH, ACD08427.1, ACD09983.1, ACD07331.1, msyB, ACD08614.1, dps, ACD09624.1, ACD06907.1, ACD06551.1, ACD06815.1, ACD08476.1, ACD08020.1, ACD08806.1, ACD07964.1, yqhA, ACD09768.1, ACD06287.1, ACD06390.1
Mostly uncharacterized, incl. Peroxidase, and DJ-1/PfpI: psiF, ACD06298.1, ACD06792.1, ACD08564.1, tpx, ACD06544.1, ACD07224.1, ACD06808.1, osmC, ACD10056.1, ACD06791.1, yeaH, ACD08427.1, ACD09983.1, ACD07331.1, msyB, ACD08614.1, dps, ACD06815.1, ACD08476.1, ACD08020.1, ACD08806.1, ACD07964.1, yqhA, ACD09768.1, ACD06287.1, ACD06390.1
Mostly uncharacterized, incl. Peroxidase, and DJ-1/PfpI: psiF, ACD06298.1, ACD06792.1, ACD08564.1, tpx, ACD06544.1, ACD07224.1, ACD06808.1, osmC, ACD10056.1, ACD06791.1, yeaH, msyB, ACD08614.1, dps, ACD07964.1, yqhA, ACD09768.1, ACD06287.1, ACD06390.1
Mostly uncharacterized, incl. OsmC/Ohr family, and Endoribonuclease antitoxin GhoS: psiF, ACD06792.1, ACD08564.1, ACD07224.1, osmC, ACD10056.1, ACD06791.1, yeaH, msyB, ACD08614.1, dps, ACD07964.1, ACD06390.1
Mixed, incl. OsmC/Ohr family, and Oxidoreductase activity, acting on metal ions: ACD07224.1, osmC, msyB, ACD08614.1, dps, ACD06390.1
Mixed, incl. tryptophan-tRNA ligase activity, and BON domain: psiF, ACD06792.1, ACD08564.1, yeaH, ACD07964.1
Mixed, incl. Redoxin, and DJ-1/PfpI: ACD06298.1, tpx, ACD06544.1, yqhA, ACD09768.1, ACD06287.1
Mixed, incl. Sucrose-6F-phosphate phosphohydrolase, and Hydroxyacylglutathione hydrolase activity: dsrB, ACD09412.1, ACD10343.1, ACD09548.1, ACD09624.1, ACD06907.1, ACD06551.1
Mixed, incl. Aldo/keto reductase family, and Oxidoreductase activity, acting on single donors with incorporation of molecular oxygen: dkgB, ACD07158.1, ACD06835.1, ACD07523.1, ACD07274.1, ACD06794.1, ACD10128.1, ACD10410.1, mipA, ACD09033.1, mgsA, tas, ACD06305.1, ACD06648.1, ACD07944.1, ACD06521.1, ACD06999.1, ACD07952.1, ACD08845.1, ACD08005.1, yqhD, dkgA, ACD08083.1, ACD09390.1, ACD08453.1, ACD09043.1, ACD07076.1, ACD08312.1, ACD08331.1, ACD07499.1, gntR, gntU, ACD08255.1, gldA, fsaB, qor
Mixed, incl. Aldo/keto reductase family, and Toluene degradation: dkgB, ACD07158.1, ACD06835.1, ACD07523.1, ACD07274.1, ACD06794.1, ACD10128.1, ACD10410.1, mipA, ACD09033.1, mgsA, tas, ACD07952.1, ACD08845.1, ACD08005.1, yqhD, dkgA, ACD08083.1, ACD09390.1, ACD08453.1, ACD09043.1, ACD07076.1, ACD08331.1, ACD08255.1, gldA, fsaB, qor
Aldo/keto reductase family, and Toluene degradation: dkgB, ACD07158.1, ACD06835.1, ACD10410.1, mipA, tas, ACD07952.1, ACD08845.1, ACD08331.1, ACD08255.1, qor
Aldo-keto reductase: dkgB, ACD07158.1, ACD06835.1, tas, qor
Mixed, incl. Oligoribonuclease, and Ubiquinone binding: rnfH, ACD10038.1, cca, sspA, sspB, orn
Mixed, incl. Alcohol dehydrogenase, iron-type, conserved site, and Fructose metabolic process: ACD09033.1, mgsA, ACD08005.1, yqhD, dkgA, ACD08083.1, ACD09390.1, ACD08453.1, ACD09043.1, ACD07076.1, gldA, fsaB
Mixed, incl. Domain of unknown function DUF3828, and Aldo/keto reductase, conserved site: dkgA, ACD08083.1, ACD09390.1, ACD08453.1, ACD09043.1, ACD07076.1
